Organism: Mycoplasmopsis canis UFG4. Proteins placed by automatic annotation (unreviewed entries).

Sub-pathway: L-seryl-tRNA(Sec) from L-serine and tRNA(Sec)
Step 1 of 1: serine--tRNA ligase (EC 6.1.1.11). Genes: serS (MCANUFG4_00020, I1A7F4)
  tRNA(Ser) + L-serine + ATP = L-seryl-tRNA(Ser) + AMP + diphosphate + H(+) [RHEA:12292]
  tRNA(Sec) + L-serine + ATP = L-seryl-tRNA(Sec) + AMP + diphosphate + H(+) [RHEA:42580]

Pathway: selenocysteinyl-tRNA(Sec) biosynthesis (aminoacyl-trna biosynthesis) in Mycoplasmopsis canis UFG4.
